Citric Acid Cycle in Loktanella salsilacus DSM 16199
Subsystem of EMBL GEMs Loktanella salsilacus DSM 16199, a genome-scale metabolic model of Loktanella salsilacus DSM 16199. It holds 10 reactions and 9 genes.
The model file names no subsystems; reactions are grouped by the subsystem or pathway that their identifiers have in BiGG, VMH, KEGG or MetaCyc, so a group may be only a fragment of its pathway.

1. Oxoglutarate dehydrogenase (dihydrolipoamide S-succinyltransferase) (AKGDb), EC 2.3.1.61
   Coenzyme A + S Succinyldihydrolipoamide -> Succinyl-CoA + Dihydrolipoamide  (cytosol)
   Genes: WP_090189557.1

2. Succinyl-CoA synthetase (ADP-forming) (SUCOAS), EC 6.2.1.5
   ATP + Coenzyme A + Succinate <-> ADP + Phosphate + Succinyl-CoA  (cytosol)
   Genes: sucC [WP_090189548_1] and sucD [WP_090189551_1]

3. Fumarase (FUM), EC 4.2.1.2
   Fumarate + H2O <-> L-Malate  (cytosol)
   Genes: fumC [WP_090191223_1]

4. Malate dehydrogenase (MDH), EC 1.1.1.37
   L-Malate + Nicotinamide adenine dinucleotide <-> H+ + Nicotinamide adenine dinucleotide - reduced + Oxaloacetate  (cytosol)
   Genes: mdh [WP_090189546_1]

5. Citrate synthase (CS), EC 2.3.3.3
   Acetyl-CoA + H2O + Oxaloacetate -> Citrate + Coenzyme A + H+  (cytosol)
   Genes: KBW81_RS06170 [WP_090183931_1]

6. Aconitase (ACONT), EC 4.2.1.3
   Citrate <-> Isocitrate  (cytosol)
   Genes: WP_090187459.1

7. Aconitase (half-reaction B, Isocitrate hydro-lyase) (ACONTb), EC 4.2.1.3
   Cis-Aconitate + H2O <-> Isocitrate  (cytosol)
   Genes: WP_090187459.1

8. Isocitrate dehydrogenase (NADP) (ICDHyr), EC 1.1.1.42
   Isocitrate + Nicotinamide adenine dinucleotide phosphate <-> 2-Oxoglutarate + CO2 + Nicotinamide adenine dinucleotide phosphate - reduced  (cytosol)
   Genes: KBW81_RS06625 [WP_090184702_1]

9. Aconitase (half-reaction A, Citrate hydro-lyase) (ACONTa), EC 4.2.1.3
   Citrate <-> Cis-Aconitate + H2O  (cytosol)
   Genes: WP_090187459.1

10. Citrate lyase (CITL), EC 4.1.3.6
   Citrate -> Acetate + Oxaloacetate  (cytosol)
   Genes: WP_090186171.1